A KEGG organism pathway
Organism: Cavia porcellus (domestic guinea pig) (Eukaryotes > Animals > Mammals > Rodents)
Projected from a reference pathway through KEGG orthologs, so not all of it need apply to this organism.

Interactions and regulation (reference wiring, genes placed by orthology)
* Tlr2 activates Nfkb1/Rela.
* Nfkb1/Rela induces expression of Tnf.
* Tlr4 activates Nfkb1/Rela.
* Ifng activates Ifngr1/Ifngr2.
* Ifngr1/Ifngr2 activates Stat1.
* Stat1 induces expression of Tbx21.
* Tbx21 inhibits and induces expression of Il4 and Il5.
* Tbx21 induces expression of Il12rb2.
* Il12rb2 activates Stat4.
* Il12rb2 indirectly induces expression of Il18r1 group (Il18r1, Il18rap, 100725037 [IL18R1], 100724763 [IL18RAP]).
* Stat4 induces expression of Il2.
* Il18r1 group indirectly activates Jun and Nfkb1/Rela.
* Jun induces expression of Ifng.
* Nfkb1/Rela induces expression of Ifng.
* Il18 activates Il18r1 group.
* Nfkb1/Rela induces expression of Il12a/Il12b.
* Il12a/Il12b activates Il12rb2 and Il12rb1.
* Il12rb1 activates Stat4.
* Il12rb1 indirectly induces expression of Il18r1 group.
* Tgfb1/Tgfb2/Tgfb3 indirectly activates Smad2/Smad3.
* Il6 indirectly activates Stat3.
* Stat3 induces expression of Il21.
* Il21 activates Il21r.
* Il21r activates Stat3.
* Stat3 indirectly activates Il23r.
* Il23r activates Stat3.
* Stat3 induces expression of Rorc and Rora.
* Rora induces expression of Il17a/Il17f and 100727425 [IL22].
* Rorc induces expression of Il17a/Il17f and 100727425 [IL22].
* Foxp3 inhibits Rorc.
* Il23a activates Il23r and Il12rb1.
* Il12rb1 activates Stat3.
* Il4 activates Il4r and Il2rg.
* Il2rg activates Stat6.
* Stat6 induces expression of Gata3 and Il10.
* Gata3 indirectly induces expression of Il4.
* Gata3 induces expression of Il5 and Il13.
* Gata3 indirectly inhibits Ifng.
* Il4r activates Stat6.
* Nfatc1 induces expression of Il4.
* Tgfb1/Tgfb2/Tgfb3 indirectly activates Foxp3.

Genes
* Nfkb1 (100730075): nuclear factor NF-kappa-B p105 subunit isoform X1 [K02580]
* Tnf (100135630): tumor necrosis factor [K03156]
* Il1a (100135555): interleukin-1 alpha [K04383]
* Nfatc1 (100730044): nuclear factor of activated T-cells, cytoplasmic 1 isoform X4 [K04446]
* Jun (100728775): LOW QUALITY PROTEIN: transcription factor AP-1 [K04448]
* Smad2 (100726958): LOW QUALITY PROTEIN: mothers against decapentaplegic homolog 2 [K04500]
* Il1b (100135556): interleukin-1 beta [K04519]
* Ifng (100379568): interferon gamma precursor [K04687]
* Stat3 (100717084): signal transducer and activator of transcription 3 isoform X3 [K04692]
* Rela (100724366): transcription factor p65 isoform X1 [K04735]
* Il12rb1 (100715293): interleukin-12 receptor subunit beta-1 isoform X1 [K05063]
* Il12rb2 (100722774): interleukin-12 receptor subunit beta-2 [K05064]
* Il23r (100723049): interleukin-23 receptor [K05065]
* Il2rg (100713379): cytokine receptor common subunit gamma isoform X1 [K05070]
* Il4r (100721566): interleukin-4 receptor subunit alpha isoform X2 [K05071]
* Il21r (100721842): interleukin 21 receptor [K05075]
* Ifngr1 (100724091): interferon gamma receptor 1 [K05132]
* Ifngr2 (100714935): interferon gamma receptor 2 [K05133]
* 100725037: interleukin 18 receptor 1 [K05173]
* Il18r1 (100726565): interleukin 18 receptor 1 [K05173]
* 100724763: interleukin 18 receptor accessory protein [K05174]
* Il18rap (100730828): interleukin 18 receptor accessory protein [K05174]
* Il6 (106027696): interleukin-6 [K05405]
* Il12a (100379543): interleukin-12 subunit alpha precursor [K05406]
* Il12b (100135554): interleukin-12 subunit beta precursor [K05425]
* Il23a (100135557): interleukin-23 subunit alpha precursor [K05426]
* Il5 (100135558): interleukin-5 precursor [K05428]
* Il2 (100379540): interleukin-2 precursor [K05429]
* Il4 (100720403): interleukin-4 precursor [K05430]
* Il21 (100726049): interleukin 21 [K05434]
* Il13 (100720118): interleukin-13 [K05435]
* Il10 (100715618): interleukin 10 [K05443]
* 100727425: interleukin-22-like [K05445]
* Il18 (100734451): interleukin-18 [K05482]
* Il17a (100735572): interleukin 17A [K05489]
* Il17f (100735851): interleukin 17F [K05494]
* 100713671: HLA class II histocompatibility antigen, DP alpha 1 chain-like [K06752]
* 100714501: HLA class II histocompatibility antigen, DP beta 1 chain [K06752]
* 100714780: HLA class II histocompatibility antigen, DP beta 1 chain-like [K06752]
* 100715615: HLA class II histocompatibility antigen, DP alpha 1 chain-like isoform X1 [K06752]
* 100715902: uncharacterized protein LOC100715902 [K06752]
* 100716183: HLA class II histocompatibility antigen, DM alpha chain [K06752]
* 100716469: HLA class II histocompatibility antigen, DM beta chain [K06752]
* 100717851: HLA class II histocompatibility antigen, DO beta chain [K06752]
* 100718133: HLA class II histocompatibility antigen, DQ beta 1 chain-like [K06752]
* 100718695: rano class II histocompatibility antigen, A beta chain-like [K06752]
* 100719246: HLA class II histocompatibility antigen, DRB1-16 beta chain [K06752]
* 100719800: HLA class II histocompatibility antigen, DRB1-1 beta chain-like [K06752]
* 100720632: HLA class II histocompatibility antigen, DRB1-10 beta chain-like [K06752]
* 100720894: HLA class II histocompatibility antigen, DRB1-1 beta chain-like [K06752]
* 100735392: HLA class II histocompatibility antigen, DQ alpha 1 chain-like [K06752]
* 100735670: SLA class II histocompatibility antigen, DQ haplotype D alpha chain-like [K06752]
* 100735949: HLA class II histocompatibility antigen, DR alpha chain [K06752]
* Rora (100725707): nuclear receptor ROR-alpha isoform X1 [K08532]
* Rorc (100726893): nuclear receptor ROR-gamma isoform X1 [K08534]
* Tlr2 (100717682): toll-like receptor 2 [K10159]
* Tlr4 (100724803): toll-like receptor 4 [K10160]
* Foxp3 (100735602): forkhead box protein P3 isoform X1 [K10163]
* Nod2 (100727812): nucleotide-binding oligomerization domain-containing protein 2 [K10165]
* Tbx21 (100722972): LOW QUALITY PROTEIN: T-box transcription factor TBX21 [K10166]
* Stat1 (100724708): LOW QUALITY PROTEIN: signal transducer and activator of transcription 1-alpha/beta [K11220]
* Stat4 (100726892): signal transducer and activator of transcription 4 [K11222]
* Stat6 (100726686): signal transducer and activator of transcription 6 [K11225]
* Tgfb1 (100135628): transforming growth factor beta-1 precursor [K13375]
* Tgfb2 (100720726): transforming growth factor beta-2 isoform X3 [K13376]
* Tgfb3 (100715426): transforming growth factor beta-3 [K13377]
* Gata3 (100725221): LOW QUALITY PROTEIN: trans-acting T-cell-specific transcription factor GATA-3 [K17895]
* Smad3 (100731807): mothers against decapentaplegic homolog 3 isoform X1 [K23605]

Name of this pathway: Inflammatory bowel disease - Cavia porcellus (domestic guinea pig)
KEGG pathway cpoc05321
Class: Human Diseases > Immune disease

Inflammatory bowel disease (IBD), which includes Crohn disease (CD) and ulcerative colitis (UC), is characterized by chronic inflammation of the gastrointestinal tract due to environmental and genetic factors, infectious microbes, and the dysregulated immune system. Although many environmental factors (for example, geographic locations, smoking, etc.) affect the development of IBD, the most crucial might be the luminal (external) environment of the epithelial cells. There are pathogens that are found in increasing frequency in IBD. The microbial components such as flagellin, peptidoglycan, and lipopolysaccharide are recognized by receptors such as toll-like receptors (TLRs) and nucleotide-binding oligomerization domain (NOD) proteins, and also by antigen-presenting cells (APCs) in genetically susceptible host. The TLR recognition triggers the activation of NF-kappaB, leading to an inflammatory response. APC-expressed gene NOD2 has been associated with Crohn disease. In case of mutations of NOD2, negative regulation of IL-12 production is reduced with the stimulation of muramyl dipeptide (MDP), leading to CD. In addition, the APC mediates the differentiation of naive T cells into effector T cells (Th1, Th17, Th2) and natural killer T (NKT) cells. Th1 and Th17 cells produce high levels of IFN-gamma and IL-17, -22, respectively, both of which promote CD. In contrast, Th2 cells produce IL-4, -5, -10, which together with IL-13 from NKT induce UC.
